Beta-ketoadipate pathway in Trinickia dabaoshanensis

Class: Aromatic compound metabolism. Proteins placed by automatic annotation (unreviewed entries).

Sub-pathway: 5-oxo-4,5-dihydro-2-furylacetate from catechol
Step 1 of 3: catechol 1,2-dioxygenase (EC 1.13.11.1). Genes: catA (C0Z18_19230, A0A2N7VKB5)
  catechol + O2 = cis,cis-muconate + 2 H(+) [RHEA:23852]
Step 3 of 3: muconolactone Delta-isomerase (EC 5.3.3.4). Genes: catC (C0Z18_19215, A0A2N7VKC2)
  (S)-muconolactone = (4,5-dihydro-5-oxofuran-2-yl)-acetate [RHEA:12348]
